Organism: Aspergillus caelatus. Proteins placed by automatic annotation (unreviewed entries).

Other members. Genes: BDV27DRAFT_160865 (A0A5N6ZYD3), BDV27DRAFT_126028 (A0A5N7ABD9), BDV27DRAFT_142623 (A0A5N7ACJ8)

Pathway: 7,8-dihydroneopterin triphosphate biosynthesis (cofactor biosynthesis) in Aspergillus caelatus.
